Organism: Trichophyton soudanense CBS 452.61. Proteins placed by automatic annotation (unreviewed entries).

Other members. Genes: H105_08665 (A0A022XDZ9), H105_07602 (A0A022XHX1), H105_07022 (A0A022XII7), H105_06519 (A0A022XLP2), H105_04528 (A0A022XS00), H105_04328 (A0A022XTX4), H105_03539 (A0A022XW11), H105_03399 (A0A022XWR2), H105_03514 (A0A022XWW6), H105_03290 (A0A022XXB3), H105_03023 (A0A022XY08), H105_02700 (A0A022XZI2), H105_02165 (A0A022Y0L0), H105_01457 (A0A022Y3A9), H105_01599 (A0A022Y433), H105_00988 (A0A022Y4T6)

Pathway: glycosylphosphatidylinositol-anchor biosynthesis (glycolipid biosynthesis) in Trichophyton soudanense CBS 452.61.
